1,6-anhydro-N-acetylmuramate degradation in Acetobacter pasteurianus NBRC 3278

Class: Amino-sugar metabolism. Proteins placed by automatic annotation (unreviewed entries).

Member: anhydro-N-acetylmuramic acid kinase (EC 2.7.1.170). Genes: anmK (NBRC3278_2033, A0A401X4V6)
  1,6-anhydro-N-acetyl-beta-muramate + ATP + H2O = N-acetyl-D-muramate 6-phosphate + ADP + H(+) [RHEA:24952]
